# Cytoskeleton organisation > microtubular network > microtubule Tubulin heterodimer formation

Organism: Brachypodium distachyon
Source: MapMan bin assignment (PLAZA 5.0)

Cytoskeleton organisation > microtubular network > microtubule Tubulin heterodimer formation > gamma-Tubulin Ring Complex (gamma-TuRC) (8):
- LOC100824480 (gamma-tubulin complex component 2)
- LOC100837257 (tubulin gamma-2 chain)
- LOC100828536 (gamma-tubulin complex component 5)
- LOC100836813 (gamma-tubulin complex component 3)
- LOC100827543 (uncharacterized LOC100827543)
- LOC100824848 (protein NEDD1)
- LOC100842649 (gamma-tubulin complex component 4)
- Bradi5g14807

Cytoskeleton organisation > microtubular network > microtubule Tubulin heterodimer formation > Augmin gamma-Tubulin Ring Complex recruiting complex (10):
LOC100844023 LOC100844119 LOC100829114 LOC100821831 LOC100822416 LOC100826935 LOC100822348 LOC100827455 Bradi1g03461 LOC100824025

Cytoskeleton organisation > microtubular network > microtubule Tubulin heterodimer formation > CCT-interacting tubulin folding cofactor (PLP3) (1):
LOC100840860

Identifier: 20.1.2
Parent bin: Cytoskeleton organisation > microtubular network
Child terms with annotated genes: Cytoskeleton organisation > microtubular network > microtubule Tubulin heterodimer formation > gamma-Tubulin Ring Complex (gamma-TuRC) (8); Cytoskeleton organisation > microtubular network > microtubule Tubulin heterodimer formation > Augmin gamma-Tubulin Ring Complex recruiting complex (10); Cytoskeleton organisation > microtubular network > microtubule Tubulin heterodimer formation > CCT-interacting tubulin folding cofactor (PLP3) (1)
